Pathway: Peroxisome - Gordonia mangrovi
KEGG pathway gmg04146
Organism: Gordonia mangrovi (Prokaryotes > Bacteria > Actinomycetota > Gordonia)
Derived from the reference map by orthology, which does not show that the pathway is active here.
Class: Cellular Processes > Transport and catabolism

Peroxisomes are essential organelles that play a key role in redox signalling and lipid homeostasis. They contribute to many crucial metabolic processes such as fatty acid oxidation, biosynthesis of ether lipids and free radical detoxification. The biogenesis of peroxisomes starts with the early peroxins PEX3, PEX16 and PEX19 and proceeds via several steps. The import of membrane proteins into peroxisomes needs PEX19 for recognition, targeting and insertion via docking at PEX3. Matrix proteins in the cytosol are recognized by peroxisomal targeting signals (PTS) and transported to the docking complex at the peroxisomal membrane. Peroxisomes' deficiencies lead to severe and often fatal inherited peroxisomal disorders (PD). PDs are usually classified in two groups. The first group is disorders of peroxisome biogenesis which include Zellweger syndrome, and the second group is single peroxisomal enzyme deficiencies.

Genes:
NWF22_03530: CoA transferase [K01796; EC 5.1.99.4]
NWF22_14790: CoA transferase [K01796; EC 5.1.99.4]
NWF22_15420: CoA transferase [K01796; EC 5.1.99.4]
NWF22_16485: CoA transferase [K01796; EC 5.1.99.4]
NWF22_20935: CoA transferase [K01796; EC 5.1.99.4]
NWF22_05685: acyl-CoA dehydrogenase family protein [K00232; EC 1.3.3.6]
NWF22_00270: long-chain fatty acid--CoA ligase [K01897; EC 6.2.1.3]
NWF22_06820: long-chain fatty acid--CoA ligase [K01897; EC 6.2.1.3]
NWF22_06825: long-chain fatty acid--CoA ligase [K01897; EC 6.2.1.3]
NWF22_13525: long-chain fatty acid--CoA ligase [K01897; EC 6.2.1.3]
NWF22_20015: long-chain fatty acid--CoA ligase [K01897; EC 6.2.1.3]
nudC (NWF22_02310): NAD(+) diphosphatase [K03426; EC 3.6.1.22]
NWF22_07905: FAD-binding oxidoreductase [K00803; EC 2.5.1.26]
NWF22_22710: NADP-dependent isocitrate dehydrogenase [K00031; EC 1.1.1.42]
NWF22_08635: hydroxymethylglutaryl-CoA lyase [K01640; EC 4.1.3.4]
NWF22_22570: catalase [K03781; EC 1.11.1.6]
NWF22_13405: superoxide dismutase family protein [K04565; EC 1.15.1.1]
NWF22_10690: superoxide dismutase [K04564; EC 1.15.1.1]
